EMBL GEMs Dietzia timorensis ID05 A0528: Glycine and Serine Metabolism
Organism: Dietzia timorensis ID05 A0528
10 reactions and 10 genes.
The model file names no subsystems; reactions are grouped by the subsystem or pathway that their identifiers have in BiGG, VMH, KEGG or MetaCyc, so a group may be only a fragment of its pathway.

reaction | equation | compartment | EC | gene rule | PMID
D-serine dehydrogenase | NADP+ + D-Serine <-> 2-Aminomalonate semialdehyde + H+ + NADPH | cytosol | - | WP_082908681.1 or WP_082908734.1 | -
L-serine dehydrogenase | NADP+ + L-Serine <-> 2-Aminomalonate semialdehyde + H+ + NADPH | cytosol | 1.1.1.276 | WP_082908681.1 or WP_082908734.1 | -
Glycerate kinase | ATP + (R)-Glycerate -> D-Glycerate 2-phosphate + ADP + H+ | cytosol | 2.7.1.31 | WP_067475313.1 | -
Phosphoglycerate dehydrogenase | 3-Phospho-D-glycerate + NAD+ -> 3-Phosphohydroxypyruvate + H+ + NADH | cytosol | 1.1.1.95 | WP_067472149.1 | -
Phosphoserine transaminase | 3-Phosphohydroxypyruvate + L-Glutamate -> 2-Oxoglutarate + O-Phospho-L-serine | cytosol | 2.6.1.52 | WP_067473473.1 | -
Phosphoserine phosphatase (L-serine) | H2O + O-Phospho-L-serine -> Phosphate + L-Serine | cytosol | 3.1.3.3 | WP_067474984.1 or WP_082908662.1 | -
Glycine hydroxymethyltransferase, reversible | L-Serine + 5,6,7,8-Tetrahydrofolate <-> Glycine + H2O + 5,10-Methylenetetrahydrofolate | cytosol | 2.1.2.1 | WP_067475078.1 | -
Glycine C-acetyltransferase | Acetyl-CoA + Glycine <-> L-2-Amino-3-oxobutanoate + CoA | cytosol | 2.3.1.37 | WP_083657647.1 | -
L-serine deaminase | L-Serine -> Ammonium + Pyruvate | cytosol | 4.3.1.19 | WP_067475100.1 | -
D-serine deaminase | D-Serine -> Ammonium + Pyruvate | cytosol | 4.3.1.18 | WP_067475100.1 | -